Organism: Ferrigenium kumadai An22, genome GCF_018324385.1 (Betaproteobacteria); 11 of 12 orthologous groups of one pathway present.

- ArgA, N-acetylglutamate synthase (COG1246; EC 2.3.1.1): FGKAn22_RS00405 (WP_212786033.1, 440 aa)
  L-glutamate + acetyl-CoA = N-acetyl-L-glutamate + CoA + H(+)
- ArgJ, Glutamate N-acetyltransferase (ornithine transacetylase) (COG1364; EC 2.3.1.1;EC 2.3.1.35): FGKAn22_RS11100 (WP_212785697.1, 408 aa)
  L-glutamate + acetyl-CoA = N-acetyl-L-glutamate + CoA + H(+); N(2)-acetyl-L-ornithine + L-glutamate = N-acetyl-L-glutamate + L-ornithine
- ArgB, N-acetylglutamate kinase (COG0548; EC 2.7.2.8): FGKAn22_RS00405 (WP_212786033.1, 440 aa), FGKAn22_RS10015 (WP_212785502.1, 294 aa)
  N-acetyl-L-glutamate + ATP = N-acetyl-L-glutamyl 5-phosphate + ADP
- ArgC, N-acetyl-gamma-glutamylphosphate reductase (COG0002; EC 1.2.1.38): FGKAn22_RS10320 (WP_212785558.1, 342 aa)
  N-acetyl-L-glutamate 5-semialdehyde + phosphate + NADP(+) = N-acetyl-L-glutamyl 5-phosphate + NADPH + H(+)
- ArgD, Acetylornithine aminotransferase (COG4992; EC 2.6.1.11;EC 2.6.1.17): FGKAn22_RS09250 (WP_212785362.1, 390 aa)
  N(2)-acetyl-L-ornithine + 2-oxoglutarate = N-acetyl-L-glutamate 5-semialdehyde + L-glutamate; N-succinyl-(2S,6S)-2,6-diaminopimelate + 2-oxoglutarate = (S)-2-succinylamino-6-oxoheptanedioate + L-glutamate
- ArgE, Acetylornithine deacetylase (COG0624; EC 3.5.1.16): FGKAn22_RS07720 (WP_212785075.1, 377 aa)
  N(2)-acetyl-L-ornithine + H2O = L-ornithine + acetate
- CarA, Carbamoylphosphate synthase small subunit (COG0505; EC 6.3.5.5): FGKAn22_RS02675 (WP_212786445.1, 373 aa)
  hydrogencarbonate + L-glutamine + 2 ATP + H2O = carbamoyl phosphate + L-glutamate + 2 ADP + phosphate + 2 H(+)
- CarB, Carbamoylphosphate synthase large subunit (COG0458; EC 6.3.5.5): FGKAn22_RS02680 (WP_212786446.1, 1072 aa)
  hydrogencarbonate + L-glutamine + 2 ATP + H2O = carbamoyl phosphate + L-glutamate + 2 ADP + phosphate + 2 H(+)
- ArgF, Ornithine carbamoyltransferase (COG0078; EC 2.1.3.3): FGKAn22_RS09255 (WP_212785363.1, 308 aa)
  carbamoyl phosphate + L-ornithine = L-citrulline + phosphate + H(+)
- ArgG, Argininosuccinate synthase (COG0137; EC 6.3.4.5): FGKAn22_RS09265 (WP_212785365.1, 408 aa)
  L-citrulline + L-aspartate + ATP = 2-(N(omega)-L-arginino)succinate + AMP + diphosphate + H(+)
- ArgH, Argininosuccinate lyase (COG0165; EC 4.3.2.1): FGKAn22_RS01430 (WP_212786218.1, 463 aa)
  2-(N(omega)-L-arginino)succinate = fumarate + L-arginine
Not found in this genome: ArgD (COG0160)

Pathway or system: Arginine biosynthesis.
